Corynebacterium-Pseudopelargi (paromita98/RECONSTRUCTION-OF-GENOME-SCALE-METABOLIC-MODEL): glycine betaine degradation III
Organism: Corynebacterium pseudopelargi
5 reactions and 1 gene.

1. L-serine ammonia-lyase (rxn00165_c0), EC 4.3.1.19, 4.2.1.16
   L-Serine → Pyruvate + NH3  (cytosol)

2. L-Serine hydro-lyase (deaminating) (rxn00426_c0), EC 4.3.1.17, 4.2.1.13
   L-Serine ⇌ H2O + Dehydroalanine  (cytosol)

3. 2-Aminoacrylate aminohydrolase (rxn14245_c0), EC 4.3.1.17, 4.2.1.13
   H2O + Dehydroalanine → Pyruvate + NH3  (cytosol)

4. 5,10-Methylenetetrahydrofolate:glycine hydroxymethyltransferase (rxn00692_c0), EC 2.1.2.1
   H2O + Glycine + 5-10-Methylenetetrahydrofolate ⇌ L-Serine + Tetrahydrofolate  (cytosol)
   Genes: NZ_CP033898_1_1576504_1575263

5. 5,10-methylenetetrahydromethanopterin:glycine hydroxymethyltransferase (rxn15964_c0), EC 2.1.2.1
   L-Serine + H4MPT → H2O + Glycine + 5,10-Methylenetetrahydromethanopterin  (cytosol)
   Genes: NZ_CP033898_1_1576504_1575263